# Solute transport > carrier-mediated transport > MFS superfamily > OCT family > organic cation transporter (OCT)

Organism: Lonicera japonica
Source: MapMan bin assignment (PLAZA 5.0)

Genes assigned to this bin (10):
Lj5C836T9, Lj5C166T7, Lj9C349T8, Lj5A772T62, Lj9P668T25, Lj5C777T8, Lj1A861T65, Lj5C832G9, Lj9P665T18, Lj9C349T13

Identifier: 24.2.2.3.2
Parent bin: Solute transport > carrier-mediated transport > MFS superfamily > OCT family
